AGORA2 Anaerostipes hadrus ERR1022473: Terpenoid backbone biosynthesis
Organism: Anaerostipes hadrus ERR1022473
14 reactions and 10 genes.

reaction | equation | compartment | EC | gene rule | PMID
1-deoxy-D-xylulose 5-phosphate synthase | Glyceraldehyde 3-phosphate + H+ + Pyruvate -> CO2 + 1-deoxy-D-xylulose 5-phosphate | cytosol | 4.1.3.37 | ERR1022473.contigs.RAST.CDS.1202 or ERR1022473.contigs.RAST.CDS.1818 | -
1-deoxy-D-xylulose reductoisomerase, reversible | 1-deoxy-D-xylulose 5-phosphate + H+ + NADPH <-> 2-C-methyl-D-erythritol 4-phosphate + NADP+ | cytosol | 1.1.1.267 | ERR1022473.contigs.RAST.CDS.2719 | -
2-C-methyl-D-erythritol 4-phosphate cytidylyltransferase | 2-C-methyl-D-erythritol 4-phosphate + CTP + H+ -> 4-(cytidine 5-diphospho)-2-C-methyl-D-erythritol + Diphosphate | cytosol | 2.7.7.60 | ERR1022473.contigs.RAST.CDS.297 | -
4-(cytidine 5-diphospho)-2-C-methyl-D-erythritol kinase | 4-(cytidine 5-diphospho)-2-C-methyl-D-erythritol + ATP -> 2-phospho-4-(cytidine 5-diphospho)-2-C-methyl-D-erythritol + ADP + H+ | cytosol | 2.7.1.148 | ERR1022473.contigs.RAST.CDS.1318 | -
2-C-methyl-D-erythritol 2,4-cyclodiphosphate synthase | 2-phospho-4-(cytidine 5-diphospho)-2-C-methyl-D-erythritol -> 2-C-methyl-D-erythritol 2,4-cyclodiphosphate + CMP | cytosol | 4.6.1.12 | ERR1022473.contigs.RAST.CDS.2214 | -
2C-methyl-D-erythritol 2,4 cyclodiphosphate dehydratase | 2-C-methyl-D-erythritol 2,4-cyclodiphosphate + NADH -> 1-hydroxy-2-methyl-2-(E)-butenyl 4-diphosphate + H2O + NAD+ | cytosol | 1.17.7.1 | ERR1022473.contigs.RAST.CDS.2717 | -
1-hydroxy-2-methyl-2-(E)-butenyl 4-diphosphate reductase (dmpp) | 1-hydroxy-2-methyl-2-(E)-butenyl 4-diphosphate + H+ + NADH -> Dimethylallyl diphosphate + H2O + NAD+ | cytosol | 1.17.1.2 | ERR1022473.contigs.RAST.CDS.2373 | -
4-hydroxy-3-methylbut-2-enyl diphosphate reductase (NADP), reversible | 1-hydroxy-2-methyl-2-(E)-butenyl 4-diphosphate + H+ + NADPH <-> Dimethylallyl diphosphate + H2O + NADP+ | cytosol | 1.17.1.2 | ERR1022473.contigs.RAST.CDS.2373 | -
1-hydroxy-2-methyl-2-(E)-butenyl 4-diphosphate reductase (ipdp) | 1-hydroxy-2-methyl-2-(E)-butenyl 4-diphosphate + H+ + NADH -> H2O + Isopentenyl diphosphate + NAD+ | cytosol | 1.17.1.2 | ERR1022473.contigs.RAST.CDS.2373 | -
geranylgeranyltranstransferase | 2-trans,6-trans,10-trans-geranylgeranyl diphosphate(3-) + Isopentenyl diphosphate -> all-trans-Pentaprenyl diphosphate + Diphosphate | cytosol | 2.5.1.81 | ERR1022473.contigs.RAST.CDS.975 or ERR1022473.contigs.RAST.CDS.976 | -
trans-pentaprenyltranstransferase | Isopentenyl diphosphate + all-trans-Pentaprenyl diphosphate -> all-trans-Hexaprenyl diphosphate + Diphosphate | cytosol | 2.5.1.90 | ERR1022473.contigs.RAST.CDS.976 or ERR1022473.contigs.RAST.CDS.975 | -
trans-hexaprenyltranstransferase | all-trans-Hexaprenyl diphosphate + Isopentenyl diphosphate -> all-trans-Heptaprenyl diphosphate + Diphosphate | cytosol | 2.5.1.30 | (ERR1022473.contigs.RAST.CDS.975 or ERR1022473.contigs.RAST.CDS.976) and unknown gene | -
all-trans-Heptaprenyltransferase | all-trans-Heptaprenyl diphosphate + Isopentenyl diphosphate -> all-trans-Octaprenyl diphosphate + Diphosphate | cytosol | 2.5.1.90 | - | -
isopentenyl-diphosphateNAD(P)+ oxidoreductase | 1-hydroxy-2-methyl-2-(E)-butenyl 4-diphosphate + H+ + NADPH -> H2O + Isopentenyl diphosphate + NADP+ | cytosol | 1.17.1.2 | ERR1022473.contigs.RAST.CDS.2373 | -

Genes: ERR1022473.contigs.RAST.CDS.1318, ERR1022473.contigs.RAST.CDS.2373, ERR1022473.contigs.RAST.CDS.2719, ERR1022473.contigs.RAST.CDS.1202, ERR1022473.contigs.RAST.CDS.1818, ERR1022473.contigs.RAST.CDS.975, ERR1022473.contigs.RAST.CDS.976, ERR1022473.contigs.RAST.CDS.2717, ERR1022473.contigs.RAST.CDS.2214, ERR1022473.contigs.RAST.CDS.297